Pathway: Lipopolysaccharide biosynthesis - Komagataeibacter oboediens
KEGG pathway koi00540
Organism: Komagataeibacter oboediens (Prokaryotes > Bacteria > Alphaproteobacteria > Komagataeibacter)
Derived from the reference map by orthology, which does not show that the pathway is active here.
Class: Metabolism > Glycan biosynthesis and metabolism

[KDO2-lipid A biosynthesis, Raetz pathway, LpxL-LpxM type (module M00060, partly present)]
1. UDP-N-acetyl-alpha-D-glucosamine => UDP-3-O-(3-hydroxytetradecanoyl)-N-acetylglucosamine. (3R)-3-Hydroxytetradecanoyl-[acyl-carrier protein] + UDP-N-acetyl-alpha-D-glucosamine <=> Acyl-carrier protein + UDP-3-O-(3-hydroxytetradecanoyl)-N-acetylglucosamine (R04567, EC 2.3.1.129). Catalysed by UDP-N-acetylglucosamine acyltransferase: lpxA (LV478_08580).
2. UDP-3-O-(3-hydroxytetradecanoyl)-N-acetylglucosamine => UDP-3-O-(3-hydroxytetradecanoyl)-D-glucosamine. UDP-3-O-(3-hydroxytetradecanoyl)-N-acetylglucosamine + H2O <=> UDP-3-O-(3-hydroxytetradecanoyl)-D-glucosamine + Acetate (R04587, EC 3.5.1.108). Catalysed by UDP-3-O-[3-hydroxymyristoyl] N-acetylglucosamine deacetylase: lpxC (LV478_16685).
3. UDP-3-O-(3-hydroxytetradecanoyl)-D-glucosamine => UDP-2,3-bis(3-hydroxytetradecanoyl)glucosamine. UDP-3-O-(3-hydroxytetradecanoyl)-D-glucosamine + (3R)-3-Hydroxytetradecanoyl-[acyl-carrier protein] <=> UDP-2,3-bis(3-hydroxytetradecanoyl)glucosamine + Acyl-carrier protein (R04550, EC 2.3.1.191). Catalysed by UDP-3-O-[3-hydroxymyristoyl] glucosamine N-acyltransferase: lpxD (LV478_08570).
4. UDP-2,3-bis(3-hydroxytetradecanoyl)glucosamine => Lipid X. UDP-2,3-bis(3-hydroxytetradecanoyl)glucosamine + H2O <=> UMP + Lipid X (R04549, EC 3.6.1.54). Catalysed by UDP-2,3-diacylglucosamine hydrolase: lpxI (LV478_08585).
5. UDP-2,3-bis(3-hydroxytetradecanoyl)glucosamine + Lipid X => Lipid A disaccharide. UDP-2,3-bis(3-hydroxytetradecanoyl)glucosamine + Lipid X <=> UDP + Lipid A disaccharide (R04606, EC 2.4.1.182). Catalysed by lipid-A-disaccharide synthase: lpxB (LV478_15725).
6. Lipid A disaccharide => 2,3,2'3'-Tetrakis(3-hydroxytetradecanoyl)-D-glucosaminyl-1,6-beta-D-glucosamine 1,4'-bisphosphate. ATP + Lipid A disaccharide <=> ADP + 2,3,2'3'-Tetrakis(3-hydroxytetradecanoyl)-D-glucosaminyl-1,6-beta-D-glucosamine 1,4'-bisphosphate (R04657, EC 2.7.1.130). Catalysed by tetraacyldisaccharide 4'-kinase: lpxK (LV478_15825).
7. 2,3,2'3'-Tetrakis(3-hydroxytetradecanoyl)-D-glucosaminyl-1,6-beta-D-glucosamine 1,4'-bisphosphate => 3-Deoxy-D-manno-octulosonyl-lipid IV(A). 2,3,2'3'-Tetrakis(3-hydroxytetradecanoyl)-D-glucosaminyl-1,6-beta-D-glucosamine 1,4'-bisphosphate + CMP-3-deoxy-D-manno-octulosonate <=> 3-Deoxy-D-manno-octulosonyl-lipid IV(A) + CMP (R04658, EC 2.4.99.12). Catalysed by 3-deoxy-D-manno-octulosonic-acid transferase: LV478_15830.
8. 3-Deoxy-D-manno-octulosonyl-lipid IV(A) => KDO2-lipid IVA. 3-Deoxy-D-manno-octulosonyl-lipid IV(A) + CMP-3-deoxy-D-manno-octulosonate <=> KDO2-lipid IVA + CMP (R05074, EC 2.4.99.13). Catalysed by 3-deoxy-D-manno-octulosonic-acid transferase: LV478_15830.
9. KDO2-lipid IVA => Lauroyl-KDO2-lipid IV(A). Dodecanoyl-[acyl-carrier protein] + KDO2-lipid IVA <=> Lauroyl-KDO2-lipid IV(A) + Acyl-carrier protein (R05146, EC 2.3.1.241). Catalysed by Kdo2-lipid IVA lauroyltransferase/acyltransferase: LV478_15820, LV478_01595.
10. Lauroyl-KDO2-lipid IV(A) => KDO2-lipid A. Reaction R05075. No gene is listed for this step.

[Further reactions]
D-Arabinose 5-phosphate => 3-Deoxy-D-manno-octulosonate 8-phosphate. 3-Deoxy-D-manno-octulosonate 8-phosphate + Orthophosphate <=> Phosphoenolpyruvate + D-Arabinose 5-phosphate + H2O (R03254, EC 2.5.1.55). Catalysed by 2-dehydro-3-deoxyphosphooctonate aldolase (KDO 8-P synthase): kdsA (LV478_15070).
3-Deoxy-D-manno-octulosonate => CMP-3-deoxy-D-manno-octulosonate. CTP + 3-Deoxy-D-manno-octulosonate <=> Diphosphate + CMP-3-deoxy-D-manno-octulosonate (R03351, EC 2.7.7.38). Catalysed by 3-deoxy-manno-octulosonate cytidylyltransferase (CMP-KDO synthetase): LV478_16255.
D-glycero-beta-D-manno-Heptose 7-phosphate => D-glycero-beta-D-manno-Heptose 1,7-bisphosphate. ATP + D-glycero-beta-D-manno-Heptose 7-phosphate <=> ADP + D-glycero-beta-D-manno-Heptose 1,7-bisphosphate (R05646, EC 2.7.1.167). Catalysed by D-beta-D-heptose 7-phosphate kinase / D-beta-D-heptose 1-phosphate adenosyltransferase: rfaE1 (LV478_04315).
D-glycero-beta-D-manno-Heptose 1-phosphate => ADP-D-glycero-beta-D-manno-heptose. ATP + D-glycero-beta-D-manno-Heptose 1-phosphate <=> Diphosphate + ADP-D-glycero-beta-D-manno-heptose (R05644, EC 2.7.7.70). Catalysed by D-beta-D-heptose 7-phosphate kinase / D-beta-D-heptose 1-phosphate adenosyltransferase: rfaE1.
ADP-D-glycero-beta-D-manno-heptose <=> ADP-L-glycero-beta-D-manno-heptose (R05176, EC 5.1.3.20). Catalysed by ADP-L-glycero-D-manno-heptose 6-epimerase: rfaD (LV478_07280).
Octadecanoyl-[acyl-carrier protein] + H. pylori KDO2-lipid IVA <=> Stearoyl-KDO2-lipid IVA + Acyl-carrier protein (R12193, EC 2.3.1.-). Catalysed by Kdo2-lipid IVA lauroyltransferase/acyltransferase: LV478_15820, LV478_01595.
D-Arabinose 5-phosphate <=> D-Ribulose 5-phosphate (R01530, EC 5.3.1.13). Catalysed by arabinose-5-phosphate isomerase: LV478_08690.
3-Deoxy-D-manno-octulosonyl-lipid IV(A) + CMP-3-deoxy-D-manno-octulosonate <=> Di[3-deoxy-D-manno-octulosonyl]-lipid IV(A) + CMP (R06285, EC 2.4.99.13). Catalysed by 3-deoxy-D-manno-octulosonic-acid transferase: LV478_15830.

[Other genes on the map]
LV478_15745: glycosyltransferase family 9 protein [K02849; EC 2.4.99.25]
